Glycerolipid metabolism - Thermobaculum terrenum
KEGG pathway ttr00561
Organism: Thermobaculum terrenum (Prokaryotes > Bacteria > Chloroflexota > Thermobaculum)
Genes are placed on KEGG's reference pathway by orthology. The organism may not use every step.
Class: Metabolism > Lipid metabolism

Reactions:
* 1-Acyl-sn-glycerol 3-phosphate => Phosphatidate. Phosphatidate + CoA <=> 1-Acyl-sn-glycerol 3-phosphate + Acyl-CoA (R02241, EC 2.3.1.51). Catalysed by 1-acyl-sn-glycerol-3-phosphate acyltransferase: Tter_0687.
* UDP-glucose => UDP-6-sulfoquinovose. UDP-glucose + Sulfite <=> UDP-6-sulfoquinovose + H2O (R05775, EC 3.13.1.1). Catalysed by UDP-sulfoquinovose synthase: Tter_1849.
* Glycerol => sn-Glycerol 3-phosphate. ATP + Glycerol <=> ADP + sn-Glycerol 3-phosphate (R00847, EC 2.7.1.30). Catalysed by glycerol kinase: Tter_0470.
* Acyl phosphate + sn-Glycerol 3-phosphate => 1-Acyl-sn-glycerol 3-phosphate. Acyl phosphate + sn-Glycerol 3-phosphate <=> 1-Acyl-sn-glycerol 3-phosphate + Orthophosphate (R12241, EC 2.3.1.275). Catalysed by acyl phosphate:glycerol-3-phosphate acyltransferase: Tter_1757.
* Digalactosyl-diacylglycerol => 1,2-Diacyl-3-beta-D-galactosyl-sn-glycerol. Digalactosyl-diacylglycerol + H2O <=> 1,2-Diacyl-3-beta-D-galactosyl-sn-glycerol + D-Galactose (R04470, EC 3.2.1.22). Catalysed by alpha-galactosidase: Tter_0137, Tter_0216; alpha-galactosidase: Tter_2324, Tter_2439, Tter_2514, Tter_2515.
* Glycerone => Glycerone phosphate. Phosphoenolpyruvate + Glycerone <=> Pyruvate + Glycerone phosphate (R01012, EC 2.7.1.121). Catalysed by phosphoenolpyruvate---glycerone phosphotransferase subunit DhaL: Tter_2483.
* D-Glycerate => 2-Phospho-D-glycerate. D-Glycerate + ATP <=> 2-Phospho-D-glycerate + ADP (R08572, EC 2.7.1.165). Catalysed by glycerate 2-kinase: Tter_0099.
* Acyl-[acyl-carrier protein] => Acyl phosphate. Acyl-[acyl-carrier protein] + Orthophosphate <=> Acyl phosphate + Acyl-carrier protein (R12240, EC 2.3.1.274). Catalysed by phosphate acyltransferase: Tter_0052.
